Mycolic acid biosynthesis in Actinokineospora bangkokensis

Class: Lipid metabolism. Proteins placed by automatic annotation (unreviewed entries).

Member: enoyl-[acyl-carrier-protein] reductase (NADH) (EC 1.3.1.9). Genes: BJP25_12625 (A0A1Q9LRA5)
  a 2,3-saturated acyl-[ACP] + NAD(+) = a (2E)-enoyl-[ACP] + NADH + H(+) [RHEA:10240]
